Adenosylcobalamin biosynthesis in Meiothermus luteus

Class: Cofactor biosynthesis. Proteins placed by automatic annotation (unreviewed entries).

Sub-pathway: adenosylcobalamin from cob(II)yrinate a,c-diamide
Step 2 of 7: corrinoid adenosyltransferase (EC 2.5.1.17). Genes: yvqK (Mlute_00866, A0A399EVP2)
  2 cob(II)alamin + reduced [electron-transfer flavoprotein] + 2 ATP = 2 adenosylcob(III)alamin + 2 triphosphate + oxidized [electron-transfer flavoprotein] + 3 H(+) [RHEA:28671]
  2 cob(II)yrinate a,c diamide + reduced [electron-transfer flavoprotein] + 2 ATP = 2 adenosylcob(III)yrinate a,c-diamide + 2 triphosphate + oxidized [electron-transfer flavoprotein] + 3 H(+) [RHEA:11528]
Step 5 of 7: adenosylcobinamide-phosphate guanylyltransferase (EC 2.7.7.62); adenosylcobinamide kinase (EC 2.7.1.156). Genes: cobP (Mlute_00903, A0A399ESL1)
  adenosylcob(III)inamide phosphate + GTP + H(+) = adenosylcob(III)inamide-GDP + diphosphate [RHEA:22712]
  adenosylcob(III)inamide + ATP = adenosylcob(III)inamide phosphate + ADP + H(+) [RHEA:15769]
  adenosylcob(III)inamide + GTP = adenosylcob(III)inamide phosphate + GDP + H(+) [RHEA:15765]
Step 7 of 7: adenosylcobinamide-GDP ribazoletransferase (EC 2.7.8.26). Genes: cobS (Mlute_00900, A0A399EZ48)
  alpha-ribazole + adenosylcob(III)inamide-GDP = adenosylcob(III)alamin + GMP + H(+) [RHEA:16049]
  alpha-ribazole 5'-phosphate + adenosylcob(III)inamide-GDP = adenosylcob(III)alamin 5'-phosphate + GMP + H(+) [RHEA:23560]

Not placed at a step:
Other members. Genes: cobQ (Mlute_02660, A0A399EDN2), cobD_1 (Mlute_00574, A0A399EXZ2)
